Organism: Ustilaginoidea virens. Proteins placed by automatic annotation (unreviewed entries).

Member: 2-(3-amino-3-carboxypropyl)histidine synthase (EC 2.5.1.108). Genes: UV8b_05334 (A0A063CAN2)
  L-histidyl-[translation elongation factor 2] + S-adenosyl-L-methionine = 2-[(3S)-amino-3-carboxypropyl]-L-histidyl-[translation elongation factor 2] + S-methyl-5'-thioadenosine + H(+) [RHEA:36783]
Member: diphthine methyl ester synthase (EC 2.1.1.314). Genes: UV8b_06829 (A0A063C776)
  2-[(3S)-amino-3-carboxypropyl]-L-histidyl-[translation elongation factor 2] + 4 S-adenosyl-L-methionine = diphthine methyl ester-[translation elongation factor 2] + 4 S-adenosyl-L-homocysteine + 3 H(+) [RHEA:42652]
Member. Genes: UV8b_08224 (A0A8E5HYQ5)
  [3Fe-4S](1+)-[protein] + Fe(2+)-[Dph3] = [3Fe-4S](0)-[protein] + Fe(3+)-[Dph3] [RHEA:71235]
  2 [3Fe-4S](0)-[protein] + 2 Fe(2+)-[Dph3] + NADH = 2 [4Fe-4S](1+)-[protein] + 2 [Dph3] + NAD(+) + H(+) [RHEA:71239]
Other members. Genes: UV8b_03293 (A0A063BVX2), UV8b_03948 (A0A063BWE5)

Pathway: peptidyl-diphthamide biosynthesis (protein modification) in Ustilaginoidea virens.
